Organism: Aquifex aeolicus VF5, genome GCF_000008625.1 (Aquificota); 10 of 11 orthologous groups of one pathway present.

- PrsA, Phosphoribosylpyrophosphate synthetase (COG0462; EC 2.7.6.1): AQ_RS06355 (WP_010881059.1, 311 aa)
- HisG, ATP phosphoribosyltransferase (COG0040; EC 2.4.2.17): AQ_RS06280 (WP_010881046.1, 214 aa)
- HisI2, Phosphoribosyl-ATP pyrophosphohydrolase (COG0140; EC 3.6.1.31): AQ_RS07725 (WP_010881285.1, 205 aa)
- HisI1, Phosphoribosyl-AMP cyclohydrolase (COG0139; EC 3.5.4.19): AQ_RS07725 (WP_010881285.1, 205 aa)
- HisA, Phosphoribosylformimino-5-aminoimidazole carboxamide ribonucleotide (ProFAR) isomerase (COG0106; EC 5.3.1.16): AQ_RS05105 (WP_010880830.1, 238 aa)
- HisF, Imidazole glycerol-phosphate, synthase subunit (COG0107; EC 4.3.2.10): AQ_RS00760 (WP_010880065.1, 253 aa)
- HisH, Imidazole glycerol-phosphate synthase, glutamine amidotransferase subunit (COG0118; EC 4.3.2.10): AQ_RS02910 (WP_010880441.1, 207 aa)
- HisB2, Imidazole glycerol-phosphate dehydratase (COG0131; EC 4.2.1.19): AQ_RS00155 (WP_010879953.1, 192 aa)
- HIS2, Histidinol phosphatase, PHP family (COG1387; EC 3.1.3.15): AQ_RS05590 (WP_010880919.1, 581 aa)
- HisD, Histidinol dehydrogenase (COG0141; EC 1.1.1.23): AQ_RS03085 (WP_010880475.1, 426 aa)
Not found in this genome: HisB1/GmhB (COG0241)

Pathway or system: Histidine biosynthesis.
